A KEGG organism pathway
Organism: Psychromicrobium lacuslunae (Prokaryotes > Bacteria > Actinomycetota > Psychromicrobium)
Derived from the reference map by orthology, which does not show that the pathway is active here.

Reactions
  Chloroacetic acid => Glycolate. Chloroacetic acid + H2O <=> Glycolate + Hydrochloric acid (R05287, EC 3.8.1.3). Catalysed by haloacetate dehalogenase: UM93_11285.
  4-Chlorocatechol => 5-Chloro-2-hydroxymuconic semialdehyde. 4-Chlorocatechol + Oxygen <=> 5-Chloro-2-hydroxymuconic semialdehyde (R05406, EC 1.13.11.2). Catalysed by catechol 2,3-dioxygenase: UM93_06265.

The pathway described above: Chlorocyclohexane and chlorobenzene degradation - Psychromicrobium lacuslunae
KEGG pathway ari00361
Class: Metabolism > Xenobiotics biodegradation and metabolism
